Organism: Setaria italica
Source: MapMan bin assignment (PLAZA 5.0)

Genes assigned to this bin (1):
- Seita.9G476100

MapMan bin: Nutrient uptake > metal homeostasis > iron > chelation-based strategy uptake > phytosiderophore biosynthesis > deoxymugineic acid synthase
Identifier: 25.4.2.2.1.3
Parent bin: Nutrient uptake > metal homeostasis > iron > chelation-based strategy uptake > phytosiderophore biosynthesis
